One subsystem of EMBL GEMs Marinomonas posidonica IVIA Po 181, a genome-scale metabolic model of Marinomonas posidonica IVIA Po 181: 4 reactions and 2 genes.
The model file names no subsystems; reactions are grouped by the subsystem or pathway that their identifiers have in BiGG, VMH, KEGG or MetaCyc, so a group may be only a fragment of its pathway.

1. Benzoylsuccinyl-CoA thiolase
   CoA + 4 H+ + O-Succinylbenzoyl-CoA <=> Succinyl-CoA + Benzoyl-CoA  (cytosol)

2. Succinyl:benzoate CoA transferase
   4 H+ + Succinyl-CoA + Benzoate <=> Succinate + Benzoyl-CoA  (cytosol)

3. Benzaldehyde dehydrogenase, EC 1.2.1.29
   H2O + NAD+ + Benzaldehyde => 2 H+ + NADH + Benzoate  (cytosol)
   Genes: WP_013797568.1

4. VNDH 2, EC 1.2.1.64
   H2O + NAD+ + 4-Hydroxybenzaldehyde => 4-Hydroxybenzoate + 2 H+ + NADH  (cytosol)
   Genes: WP_013796817.1

Subsystem: Aromatic Compound degradation